Organism: Sequoiadendron giganteum
Source: MapMan bin assignment (PLAZA 5.0)

Genes assigned to this bin (1):
- SEGI_05498

MapMan bin: Enzyme classification > EC_1 oxidoreductases > EC_1.17 oxidoreductase acting on CH or CH2 group
Identifier: 50.1.16
Parent bin: Enzyme classification > EC_1 oxidoreductases
